Carbohydrate-active enzymes of one genome, by CAZy family (locus or protein name [GenBank protein]).
Glycoside Hydrolases (GH) in 21 proteins; GlycosylTransferases (GT) in 33 proteins; Polysaccharide Lyases (PL) in 2 proteins; Carbohydrate Esterases (CE) in 4 proteins; Carbohydrate-Binding Modules (CBM) in 5 proteins

GH3
  B9K09_14125 [ARU89033.1]
  B9K09_07200 [ARU90655.1]
GH13
  B9K09_06865 [ARU87705.1]
GH17
  B9K09_14680 [ARU89132.1]
GH17+GT2
  B9K09_16065 [ARU89390.1]
GH23
  B9K09_03500 [ARU87103.1]
  B9K09_12450 [ARU88723.1]
  B9K09_14205 [ARU89049.1]
  B9K09_06745 [ARU87681.1]
  B9K09_12285 [ARU88696.1]
GH23+CBM50+CBM50+CBM50
  B9K09_09125 [ARU88120.1]
GH50
  B9K09_16200 [ARU89416.1]
GH73
  B9K09_14975 [ARU89184.1]
GH103
  B9K09_14445 [ARU89096.1]
  B9K09_04010 [ARU87196.1]
  B9K09_04040 [ARU87202.1]
GH166+CE21
  B9K09_00780 [ARU86619.1]
GHnc
  B9K09_00180 [ARU86507.1]
  B9K09_13075 [ARU88840.1]
  B9K09_04015 [ARU87197.1]
GT2
  B9K09_19785 [ARU90054.1]
  B9K09_16530 [ARU89476.1]
  B9K09_19795 [ARU90803.1]
  B9K09_19965 [ARU90088.1]
  B9K09_02535 [ARU86934.1]
  B9K09_15060 [ARU89201.1]
GT4
  B9K09_08555 [ARU88014.1]
  B9K09_19825 [ARU90061.1]
  B9K09_00680 [ARU86599.1]
  B9K09_17085 [ARU89580.1]
  B9K09_00805 [ARU86623.1]
  B9K09_00730 [ARU86609.1]
  B9K09_19790 [ARU90055.1]
  B9K09_00675 [ARU86598.1]
  B9K09_11950 [ARU88634.1]
  B9K09_00735 [ARU86610.1]
  B9K09_00725 [ARU86608.1]
GT9
  B9K09_19830 [ARU90062.1]
  B9K09_19835 [ARU90063.1]
GT19
  B9K09_15955 [ARU89368.1]
GT20
  B9K09_09055 [ARU88107.1]
GT28
  B9K09_17695 [ARU89688.1]
GT30
  B9K09_19730 [ARU90044.1]
GT51
  B9K09_18975 [ARU89921.1]
  B9K09_05330 [ARU87434.1]
  B9K09_20815 [ARU90240.1]
  B9K09_20090 [ARU90110.1]
GT104
  B9K09_09550 [ARU88197.1]
GT119
  B9K09_17700 [ARU89689.1]
  B9K09_04005 [ARU87195.1]
GT122
  B9K09_08735 [ARU88045.1]
GTnc
  B9K09_22040 [ARU90469.1]
PL5
  B9K09_16560 [ARU89480.1]
PL7
  B9K09_10435 [ARU88353.1]
CE4
  B9K09_12705 [ARU88770.1]
CE4+GH153
  B9K09_02540 (PgaB) [ARU86935.1]
CE11
  B9K09_17665 [ARU89682.1]
CBM50
  B9K09_20695 [ARU90218.1]
  B9K09_00155 [ARU86502.1]
  B9K09_15855 [ARU89348.1]
  B9K09_19580 [ARU90018.1]

The entry described above is Pseudomonas sp. M30-35.